Glycine biosynthesis in Panacibacter ginsenosidivorans

Class: Amino-acid biosynthesis. Proteins placed by automatic annotation (unreviewed entries).

Sub-pathway: glycine from L-serine
Step 1 of 1: glycine hydroxymethyltransferase (EC 2.1.2.1). Genes: glyA (FRZ67_21580, A0A5B8VFJ8)
  (6R)-5,10-methylene-5,6,7,8-tetrahydrofolate + glycine + H2O = (6S)-5,6,7,8-tetrahydrofolate + L-serine [RHEA:15481]
